AMP biosynthesis via salvage pathway in Streptomyces actuosus

Class: Purine metabolism. Proteins placed by automatic annotation (unreviewed entries).

Sub-pathway: AMP from ADP
Step 1 of 1: adenylate kinase (EC 2.7.4.3). Genes: adk (DMT42_20945, A0A2U9P6B6), adk (DMT42_23420, A0A2U9P7I9)
  AMP + ATP = 2 ADP [RHEA:12973]

Sub-pathway: AMP from adenine
Step 1 of 1: adenine phosphoribosyltransferase (EC 2.4.2.7). Genes: apt (DMT42_06485, A0A2U9PEC9)
  AMP + diphosphate = 5-phospho-alpha-D-ribose 1-diphosphate + adenine [RHEA:16609]
